Plxna4
Organism: Mus musculus (translated from human by orthology)
Identifier: Q80UG2
Protein name: Plexin-A4

Regulation collected from pathway and interaction resources:
Sema3a (Semaphorin-3A) activates Plxna4 [CellTalkDB, EMBRACE, Fantom5, HPMR, Ramilowski2015, SIGNOR, STRING, Wang, connectomeDB2020, iTALK; PMID 15721238, 15814794, 25335892]
Sema6a (Semaphorin-6A) acts on Plxna4 [CellChatDB, CellTalkDB, Cellinker, EMBRACE, Fantom5, ICELLNET, Ramilowski2015, STRING, connectomeDB2020, iTALK; PMID 27533782, 20606624, 26633812]
Sema6b (Semaphorin-6B) acts on Plxna4 [CellChatDB, Cellinker, ICELLNET; PMID 27533782, 26633812, 21832283]
Aplp2 acts on Plxna4 [CellPhoneDB, ICELLNET; PMID 35922511]
App (Amyloid-beta precursor protein) acts on Plxna4 [CellPhoneDB, ICELLNET; PMID 35922511]
Farp2 (FERM, ARHGEF and pleckstrin domain-containing protein 2) acts on Plxna4 [CellTalkDB, EMBRACE, Fantom5, STRING, iTALK; PMID 32196115]
Sema6d (Semaphorin-6D) acts on Plxna4 [Cellinker; PMID 26633812]
Foxp3 (Forkhead box protein P3) regulates transcription of Plxna4 [HTRIdb; PMID 20554955]